(R)-pantothenate biosynthesis in Paenibacillus hemerocallicola

Class: Cofactor biosynthesis. Proteins placed by automatic annotation (unreviewed entries).

Sub-pathway: (R)-pantoate from 3-methyl-2-oxobutanoate
Step 1 of 2: 3-methyl-2-oxobutanoate hydroxymethyltransferase (EC 2.1.2.11). Genes: panB (FE784_24950, A0A5C4T471)
  (6R)-5,10-methylene-5,6,7,8-tetrahydrofolate + 3-methyl-2-oxobutanoate + H2O = 2-dehydropantoate + (6S)-5,6,7,8-tetrahydrofolate [RHEA:11824]
Step 2 of 2: 2-dehydropantoate 2-reductase (EC 1.1.1.169). Genes: FE784_10110 (A0A5C4TB79)
  (R)-pantoate + NADP(+) = 2-dehydropantoate + NADPH + H(+) [RHEA:16233]

Sub-pathway: beta-alanine from L-aspartate
Step 1 of 1: aspartate 1-decarboxylase (EC 4.1.1.11). Genes: panD (FE784_30440, A0A5C4T051), panD (FE784_24940, A0A5C4T3E6)
  L-aspartate + H(+) = beta-alanine + CO2 [RHEA:19497]

Sub-pathway: (R)-pantothenate from (R)-pantoate and beta-alanine
Step 1 of 1: pantoate--beta-alanine ligase (AMP-forming) (EC 6.3.2.1). Genes: panC (FE784_24945, A0A5C4T3B6)
  (R)-pantoate + beta-alanine + ATP = (R)-pantothenate + AMP + diphosphate + H(+) [RHEA:10912]
